Pathway: Valine, leucine and isoleucine degradation - Bartonella tribocorum BM1374166
KEGG pathway btx00280
Organism: Bartonella tribocorum BM1374166 (Prokaryotes > Bacteria > Alphaproteobacteria > Bartonella)
Derived from the reference map by orthology, which does not show that the pathway is active here.
Class: Metabolism > Amino acid metabolism

[Reactions]
- L-Leucine <=> 4-Methyl-2-oxopentanoate. L-Leucine + 2-Oxoglutarate <=> 4-Methyl-2-oxopentanoate + L-Glutamate (R01090, EC 2.6.1.42). Catalysed by branched-chain amino acid aminotransferase: ilvE (BM1374166_01310).
- Enzyme N6-(dihydrolipoyl)lysine => Enzyme N6-(lipoyl)lysine. Enzyme N6-(dihydrolipoyl)lysine + NAD+ <=> Enzyme N6-(lipoyl)lysine + NADH + H+ (R07618, EC 1.8.1.4). Catalysed by dihydrolipoyl dehydrogenase: pdhD1 (BM1374166_00805), pdhD2 (BM1374166_02315).
- (S)-Methylmalonate semialdehyde => Methylmalonate. (S)-Methylmalonate semialdehyde + NAD+ + H2O <=> Methylmalonate + NADH + H+ (R03869, EC 1.2.1.3). Catalysed by aldehyde dehydrogenase (NAD+): aldA (BM1374166_00535).
- L-Valine <=> 3-Methyl-2-oxobutanoic acid. L-Valine + 2-Oxoglutarate <=> 3-Methyl-2-oxobutanoic acid + L-Glutamate (R01214, EC 2.6.1.42). Catalysed by branched-chain amino acid aminotransferase: ilvE.
- L-Isoleucine <=> (S)-3-Methyl-2-oxopentanoic acid. L-Isoleucine + 2-Oxoglutarate <=> (S)-3-Methyl-2-oxopentanoic acid + L-Glutamate (R02199, EC 2.6.1.42). Catalysed by branched-chain amino acid aminotransferase: ilvE.
